Biotin metabolism in Pseudomonas juntendi
Subsystem of 2666183.42 (emmamglass/ProbioticsAndWomensHealth), a genome-scale metabolic model of Pseudomonas juntendi. It holds 7 reactions and 10 genes.
The model file names no subsystems; reactions are grouped by the subsystem or pathway that their identifiers have in BiGG, VMH, KEGG or MetaCyc, so a group may be only a fragment of its pathway.
The model names genes by KEGG entries, such as vni:VIBNI_A2316. These are probably homologs, not this organism's own genes.

- Malonyl-CoA + S-Adenosyl-L-methionine <=> Malonyl-CoA methyl ester + S-Adenosyl-homocysteine in the cytosol. S-Adenosyl-L-Methionine:Malonyl-Coa O-Methyltransferase (EC 2.1.1.197), encoded by vni:VIBNI_A2316 or ppg:PputGB1_0395 or cohn:KCTCHS21_53460.
- O-[S-(6-methoxycarbonylhexanoyl)pantetheine-4'-phosphoryl]-L-serine(1-) residue + H2O <=> 7-Hydroxy-7-oxoheptanoyl-[acyl-carrier protein] + Methanol in the cytosol. Pimelyl-[Acyl-Carrier Protein] Methyl Ester Hydrolase (EC 3.1.1.85), encoded by gsu:GSU2628 or ppg:PputGB1_0394.
- BIOT + ATP => Biotinyl-5-AMP + PPi in the cytosol. Biotin:CoA ligase (AMP-forming) (EC 6.2.1.11, 6.3.4.10, 6.3.4.11), encoded by ppu:PP_0437.
- Apo-[carboxylase] + Biotinyl-5-AMP <=> AMP + 2 H+ + Holo-[carboxylase] in the cytosol. Biotinyl-5'-AMP:apo-[carboxylase] ligase (AMP-forming) (EC 6.3.4.10, 6.3.4.11, 6.3.4.15), encoded by ppu:PP_0437.
- Pimeloyl-CoA + L-Alanine + H+ <=> 8-Amino-7-oxononanoate + CoA + CO2 in the cytosol. 6-Carboxyhexanoyl-Coa:L-Alanine C-Carboxyhexanoyltransferase (Decarboxylating) (EC 2.3.1.47), encoded by ppb:PPUBIRD1_0400.
- 8-Amino-7-oxononanoate + S-Adenosyl-L-methionine <=> 7-8-Diaminononanoate + S-Adenosyl-4-methylthio-2-oxobutanoate in the cytosol. 7,8-diaminonanoate transaminase (EC 2.6.1.62), encoded by ppb:PPUBIRD1_4771.
- ATP + CO2 + 7-8-Diaminononanoate => Dethiobiotin + ADP + Phosphate + 3 H+ in the cytosol. 7,8-Diaminononanoate:carbon-dioxide cyclo-ligase (EC 6.3.3.3), encoded by ppun:PP4_03970 or sgl:SG1466.